Pathway: Toluene degradation - Microbacterium rhizosphaerae
KEGG pathway mrg00623
Organism: Microbacterium rhizosphaerae (Prokaryotes > Bacteria > Actinomycetota > Microbacterium)
Derived from the reference map by orthology, which does not show that the pathway is active here.
Class: Metabolism > Xenobiotics biodegradation and metabolism

Reactions:
* Benzaldehyde => Benzoate. Benzaldehyde + NAD+ + H2O <=> Benzoate + NADH + H+ (R01419, EC 1.2.1.28). Catalysed by benzaldehyde dehydrogenase (NAD): SM116_17195.
* 3-Cresol => 2,3-Dihydroxytoluene. 3-Cresol + Oxygen + NADPH + H+ <=> 2,3-Dihydroxytoluene + NADP+ + H2O (R03566, EC 1.14.13.7). Catalysed by phenol 2-monooxygenase (NADPH): SM116_05195.
* 3-Hydroxybenzaldehyde => 3-Hydroxybenzoate. 3-Hydroxybenzaldehyde + NAD+ + H2O <=> 3-Hydroxybenzoate + NADH + H+ (R07667, EC 1.2.1.28). Catalysed by benzaldehyde dehydrogenase (NAD): SM116_17195.
* 4-Hydroxybenzaldehyde => 4-Hydroxybenzoate. 4-Hydroxybenzaldehyde + NAD+ + H2O <=> 4-Hydroxybenzoate + NADH + H+ (R01293, EC 1.2.1.28). Catalysed by benzaldehyde dehydrogenase (NAD): SM116_17195.
* 3-Chloro-2-methyldienelactone => 3-Chloro-2-methylmaleylacetate. 3-Chloro-2-methyldienelactone + H2O <=> 3-Chloro-2-methylmaleylacetate (R09220, EC 3.1.1.45). Catalysed by carboxymethylenebutenolidase: SM116_07185.
* 2-Chloro-5-methyl-cis-dienelactone => 2-Chloro-5-methylmaleylacetate. 2-Chloro-5-methyl-cis-dienelactone + H2O <=> 2-Chloro-5-methylmaleylacetate (R09222, EC 3.1.1.45). Catalysed by carboxymethylenebutenolidase: SM116_07185.
